FAD biosynthesis in Flavobacterium gillisiae

Class: Cofactor biosynthesis. Proteins placed by automatic annotation (unreviewed entries).

Sub-pathway: FAD from FMN
Step 1 of 1: FAD synthase (EC 2.7.7.2); riboflavin kinase (EC 2.7.1.26). Genes: SAMN05443667_102119 (A0A1H3YSZ5)
  FMN + ATP + H(+) = FAD + diphosphate [RHEA:17237]
  riboflavin + ATP = FMN + ADP + H(+) [RHEA:14357]
